Fatty acid biosynthesis in Streptococcus milleri

Class: Lipid metabolism. Proteins placed by automatic annotation (unreviewed entries).

Member: beta-ketoacyl-[acyl-carrier-protein] synthase III (EC 2.3.1.180); branched-chain beta-ketoacyl-[acyl-carrier-protein] synthase (EC 2.3.1.300). Genes: fabH (NCTC11063_00299, A0A380L3D9)
  malonyl-[ACP] + acetyl-CoA + H(+) = 3-oxobutanoyl-[ACP] + CO2 + CoA [RHEA:12080]
  2-methylpropanoyl-CoA + malonyl-[ACP] + H(+) = 4-methyl-3-oxopentanoyl-[ACP] + CO2 + CoA [RHEA:42268]
  3-methylbutanoyl-CoA + malonyl-[ACP] + H(+) = 5-methyl-3-oxohexanoyl-[ACP] + CO2 + CoA [RHEA:42272]
  (2S)-2-methylbutanoyl-CoA + malonyl-[ACP] + H(+) = (4S)-4-methyl-3-oxohexanoyl-[ACP] + CO2 + CoA [RHEA:42276]
Member: 3-oxoacyl-[acyl-carrier-protein] reductase (EC 1.1.1.100). Genes: fabG (NCTC11063_00303, A0A380L188)
  a (3R)-hydroxyacyl-[ACP] + NADP(+) = a 3-oxoacyl-[ACP] + NADPH + H(+) [RHEA:17397]
Member: beta-ketoacyl-[acyl-carrier-protein] synthase I (EC 2.3.1.41); beta-ketoacyl-[acyl-carrier-protein] synthase II (EC 2.3.1.179). Genes: fabF (NCTC11063_00304, A0A380L2H9)
  a fatty acyl-[ACP] + malonyl-[ACP] + H(+) = a 3-oxoacyl-[ACP] + holo-[ACP] + CO2 [RHEA:22836]
  (9Z)-hexadecenoyl-[ACP] + malonyl-[ACP] + H(+) = 3-oxo-(11Z)-octadecenoyl-[ACP] + holo-[ACP] + CO2 [RHEA:55040]
Other members. Genes: acpP_2 (NCTC11063_00300, A0A380L1T1), acpP_1 (NCTC11063_00044, A0A380L527), accB (NCTC11063_00305, A0A380L5Q9)
